# Lysine biosynthesis - Hymenobacter taeanensis
KEGG pathway hts00300
Organism: Hymenobacter taeanensis (Prokaryotes > Bacteria > Bacteroidota > Hymenobacter)
Derived from the reference map by orthology, which does not show that the pathway is active here.
Class: Metabolism > Amino acid metabolism

Lysine biosynthesis, DAP aminotransferase pathway, aspartate => lysine (module M00527, complete in this genome):
Step 1: L-Aspartate => 4-Phospho-L-aspartate. ATP + L-Aspartate <=> ADP + 4-Phospho-L-aspartate (R00480, EC 2.7.2.4). Catalysed by aspartate kinase: HMJ29_14130; bifunctional aspartokinase / homoserine dehydrogenase 1: thrA (HMJ29_07005).
Step 2: 4-Phospho-L-aspartate => L-Aspartate 4-semialdehyde. L-Aspartate 4-semialdehyde + Orthophosphate + NADP+ <=> 4-Phospho-L-aspartate + NADPH + H+ (R02291, EC 1.2.1.11). Catalysed by aspartate-semialdehyde dehydrogenase: HMJ29_04525.
Step 3: L-Aspartate 4-semialdehyde => (2S,4S)-4-Hydroxy-2,3,4,5-tetrahydrodipicolinate. L-Aspartate 4-semialdehyde + Pyruvate <=> (2S,4S)-4-Hydroxy-2,3,4,5-tetrahydrodipicolinate + H2O (R10147, EC 4.3.3.7). Catalysed by 4-hydroxy-tetrahydrodipicolinate synthase: HMJ29_16855.
Step 4: (2S,4S)-4-Hydroxy-2,3,4,5-tetrahydrodipicolinate => 2,3,4,5-Tetrahydrodipicolinate. 2,3,4,5-Tetrahydrodipicolinate + NAD+ + H2O <=> (2S,4S)-4-Hydroxy-2,3,4,5-tetrahydrodipicolinate + NADH + H+ (R04198, EC 1.17.1.8). Catalysed by 4-hydroxy-tetrahydrodipicolinate reductase: dapB (HMJ29_01630). Alternatively: 2,3,4,5-Tetrahydrodipicolinate + NADP+ + H2O <=> (2S,4S)-4-Hydroxy-2,3,4,5-tetrahydrodipicolinate + NADPH + H+ (R04199, EC 1.17.1.8). Catalysed by 4-hydroxy-tetrahydrodipicolinate reductase: dapB.
Step 5: 2,3,4,5-Tetrahydrodipicolinate <=> LL-2,6-Diaminoheptanedioate. LL-2,6-Diaminoheptanedioate + 2-Oxoglutarate <=> 2,3,4,5-Tetrahydrodipicolinate + L-Glutamate + H2O (R07613, EC 2.6.1.83). Catalysed by LL-diaminopimelate aminotransferase: HMJ29_07150.
Step 6: LL-2,6-Diaminoheptanedioate <=> meso-2,6-Diaminoheptanedioate (R02735, EC 5.1.1.7). Catalysed by diaminopimelate epimerase: HMJ29_03795.
Step 7: meso-2,6-Diaminoheptanedioate => L-Lysine. meso-2,6-Diaminoheptanedioate <=> L-Lysine + CO2 (R00451, EC 4.1.1.20). Catalysed by diaminopimelate decarboxylase: lysA (HMJ29_14125).

Lysine biosynthesis, succinyl-DAP pathway, aspartate => lysine (module M00016, partly present):
Step 1: L-Aspartate => 4-Phospho-L-aspartate. Reaction R00480 (HMJ29_14130, thrA), as in step 1 of module M00527.
Step 2: 4-Phospho-L-aspartate => L-Aspartate 4-semialdehyde. Reaction R02291 (HMJ29_04525), as in step 2 of module M00527.
Step 3: L-Aspartate 4-semialdehyde => (2S,4S)-4-Hydroxy-2,3,4,5-tetrahydrodipicolinate. Reaction R10147 (HMJ29_16855), as in step 3 of module M00527.
Step 4: (2S,4S)-4-Hydroxy-2,3,4,5-tetrahydrodipicolinate => 2,3,4,5-Tetrahydrodipicolinate. Reaction R04198 (dapB), as in step 4 of module M00527. Alternatively: Reaction R04199 (dapB), as in step 4 of module M00527.
Step 5: 2,3,4,5-Tetrahydrodipicolinate => N-Succinyl-2-L-amino-6-oxoheptanedioate. Succinyl-CoA + 2,3,4,5-Tetrahydrodipicolinate + H2O <=> CoA + N-Succinyl-2-L-amino-6-oxoheptanedioate (R04365, EC 2.3.1.117). Catalysed by 2,3,4,5-tetrahydropyridine-2,6-dicarboxylate N-succinyltransferase: HMJ29_17170.
Step 6: N-Succinyl-2-L-amino-6-oxoheptanedioate <=> N-Succinyl-LL-2,6-diaminoheptanedioate. N-Succinyl-LL-2,6-diaminoheptanedioate + 2-Oxoglutarate <=> N-Succinyl-2-L-amino-6-oxoheptanedioate + L-Glutamate (R04475, EC 2.6.1.17). Catalysed by acetylornithine/N-succinyldiaminopimelate aminotransferase: HMJ29_06115, HMJ29_13970.
Step 7: N-Succinyl-LL-2,6-diaminoheptanedioate => LL-2,6-Diaminoheptanedioate. Reaction R02734. No gene is listed for this step.
Step 8: LL-2,6-Diaminoheptanedioate <=> meso-2,6-Diaminoheptanedioate. Reaction R02735 (HMJ29_03795), as in step 6 of module M00527.
Step 9: meso-2,6-Diaminoheptanedioate => L-Lysine. Reaction R00451 (lysA), as in step 7 of module M00527.

Further reactions:
meso-2,6-Diaminoheptanedioate => UDP-N-acetylmuramoyl-L-alanyl-gamma-D-glutamyl-meso-2,6-diaminopimelate. ATP + UDP-N-acetylmuramoyl-L-alanyl-D-glutamate + meso-2,6-Diaminoheptanedioate <=> ADP + Orthophosphate + UDP-N-acetylmuramoyl-L-alanyl-gamma-D-glutamyl-meso-2,6-diaminopimelate (R02788, EC 6.3.2.13). Catalysed by UDP-N-acetylmuramoyl-L-alanyl-D-glutamate--2,6-diaminopimelate ligase: HMJ29_13365.
UDP-N-acetylmuramoyl-L-alanyl-gamma-D-glutamyl-meso-2,6-diaminopimelate => UDP-N-acetylmuramoyl-L-alanyl-D-glutamyl-6-carboxy-L-lysyl-D-alanyl-D-alanine. ATP + UDP-N-acetylmuramoyl-L-alanyl-gamma-D-glutamyl-meso-2,6-diaminopimelate + D-Alanyl-D-alanine <=> ADP + Orthophosphate + UDP-N-acetylmuramoyl-L-alanyl-D-glutamyl-6-carboxy-L-lysyl-D-alanyl-D-alanine (R04617, EC 6.3.2.10). Catalysed by Alr-MurF fusion protein: HMJ29_09285; UDP-N-acetylmuramoyl-tripeptide--D-alanyl-D-alanine ligase: HMJ29_05075.
L-Homoserine <=> L-Aspartate 4-semialdehyde. L-Homoserine + NAD+ <=> L-Aspartate 4-semialdehyde + NADH + H+ (R01773, EC 1.1.1.3). Catalysed by homoserine dehydrogenase: HMJ29_04605; bifunctional aspartokinase / homoserine dehydrogenase 1: thrA.
L-Homoserine <=> L-Aspartate 4-semialdehyde. L-Homoserine + NADP+ <=> L-Aspartate 4-semialdehyde + NADPH + H+ (R01775, EC 1.1.1.3). Catalysed by homoserine dehydrogenase: HMJ29_04605; bifunctional aspartokinase / homoserine dehydrogenase 1: thrA.

Modules complete in this genome:
Lysine biosynthesis, DAP aminotransferase pathway, aspartate => lysine (M00527)
